Organism: Populus trichocarpa. Proteins placed by automatic annotation (unreviewed entries).

Other members. Genes: POPTR_007G075500 (B9HGD8)

Pathway: FAD biosynthesis (cofactor biosynthesis) in Populus trichocarpa.
